One subsystem of EMBL GEMs Agrococcus jejuensis DSM 22002, a genome-scale metabolic model of Agrococcus jejuensis DSM 22002: 8 reactions and 1 gene.
The model file names no subsystems; reactions are grouped by the subsystem or pathway that their identifiers have in BiGG, VMH, KEGG or MetaCyc, so a group may be only a fragment of its pathway.

1. 3 Hydroxyacyl ACPCoA Transacylase
   (R)-3-Hydroxydodecanoyl-[acyl-carrier protein] + Coenzyme A <=> Acyl carrier protein + (R)-3-Hydroxydodecanoyl-CoA  (cytosol)

2. 3 Hydroxyacyl ACPCoA Transacylase
   (R)-3-Hydroxytetradecanoyl-[acyl-carrier protein] + Coenzyme A <=> Acyl carrier protein + (R)-3-hydroxytetradecanoyl-coa  (cytosol)

3. 3 Hydroxyacyl ACPCoA Transacylase
   (R)-3-Hydroxyhexanoyl-[acyl-carrier protein] + Coenzyme A <=> Acyl carrier protein + (R)-Hydroxyhexanoyl-CoA  (cytosol)

4. 3 Hydroxyacyl ACPCoA Transacylase
   (R)-3-Hydroxyoctanoyl-[acyl-carrier protein] + Coenzyme A <=> Acyl carrier protein + (R)-Hydroxyoctanoyl-CoA  (cytosol)

5. 3R  3 Hydroxyacyl CoANADP oxidoreductase, EC 1.1.1.36
   3-Oxooctanoyl-CoA + H+ + Nicotinamide adenine dinucleotide phosphate - reduced <=> Nicotinamide adenine dinucleotide phosphate + (R)-Hydroxyoctanoyl-CoA  (cytosol)
   Genes: WP_092503537.1

6. 3R  3 Hydroxyacyl CoANADP oxidoreductase, EC 1.1.1.36
   3-Oxohexanoyl-CoA + H+ + Nicotinamide adenine dinucleotide phosphate - reduced <=> Nicotinamide adenine dinucleotide phosphate + (R)-Hydroxyhexanoyl-CoA  (cytosol)
   Genes: WP_092503537.1

7. 3R  3 Hydroxyacyl CoANADP oxidoreductase, EC 1.1.1.36
   3-Oxotetradecanoyl-CoA + H+ + Nicotinamide adenine dinucleotide phosphate - reduced <=> Nicotinamide adenine dinucleotide phosphate + (R)-3-hydroxytetradecanoyl-coa  (cytosol)
   Genes: WP_092503537.1

8. R  Hydroxyacyl CoANADP oxidoreductase
   3-Oxododecanoyl-CoA + H+ + Nicotinamide adenine dinucleotide phosphate - reduced <=> Nicotinamide adenine dinucleotide phosphate + (R)-3-Hydroxydodecanoyl-CoA  (cytosol)
   Genes: WP_092503537.1

Subsystem: PHAs Metabolism